Pathway: Peptidoglycan biosynthesis - Loigolactobacillus coryniformis subsp. torquens
KEGG pathway lcy00550
Organism: Loigolactobacillus coryniformis subsp. torquens (Prokaryotes > Bacteria > Bacilli > Loigolactobacillus)
Genes are placed on KEGG's reference pathway by orthology. The organism may not use every step.
Class: Metabolism > Glycan biosynthesis and metabolism

Peptidoglycan is a macromolecule made of long aminosugar strands cross-linked by short peptides. It forms the cell wall in bacteria surrounding the cytoplasmic membrane. The glycan strands are typically comprised of repeating N-acetylglucosamine (GlcNAc) and N-acetylmuramic acid (MurNAc) disaccharides. Each MurNAc is linked to a peptide of three to five amino acid residues. Disaccharide subunits are first assembled on the cytoplasmic side of the bacterial membrane on a polyisoprenoid anchor (lipid I and II). Polymerization of disaccharide subunits by transglycosylases and cross-linking of glycan strands by transpeptidases occur on the other side of the membrane. Bacterial cell wall biosynthesis inhibitors form a major class of antibiotics.

Reactions:
* UDP-N-acetyl-alpha-D-glucosamine => UDP-N-acetyl-3-(1-carboxyvinyl)-D-glucosamine. Phosphoenolpyruvate + UDP-N-acetyl-alpha-D-glucosamine <=> UDP-N-acetyl-3-(1-carboxyvinyl)-D-glucosamine + Orthophosphate (R00660, EC 2.5.1.7). Catalysed by UDP-N-acetylglucosamine 1-carboxyvinyltransferase: LC20004_02655, LC20004_06110.
* UDP-N-acetyl-3-(1-carboxyvinyl)-D-glucosamine => UDP-N-acetylmuramate. UDP-N-acetylmuramate + NAD+ <=> UDP-N-acetyl-3-(1-carboxyvinyl)-D-glucosamine + NADH + H+ (R03191, EC 1.3.1.98). Catalysed by UDP-N-acetylmuramate dehydrogenase: LC20004_04800.
* UDP-N-acetylmuramate => UDP-N-acetylmuramoyl-L-alanine. ATP + UDP-N-acetylmuramate + L-Alanine <=> ADP + Orthophosphate + UDP-N-acetylmuramoyl-L-alanine (R03193, EC 6.3.2.8). Catalysed by UDP-N-acetylmuramate--alanine ligase: LC20004_09095.
* UDP-N-acetylmuramoyl-L-alanine => UDP-N-acetylmuramoyl-L-alanyl-D-glutamate. ATP + UDP-N-acetylmuramoyl-L-alanine + D-Glutamate <=> ADP + Orthophosphate + UDP-N-acetylmuramoyl-L-alanyl-D-glutamate (R02783, EC 6.3.2.9). Catalysed by UDP-N-acetylmuramoylalanine--D-glutamate ligase: murD (LC20004_06485).
* UDP-N-acetylmuramoyl-L-alanyl-gamma-D-glutamyl-L-lysine + D-Alanyl-D-alanine => UDPMurNAc(oyl-L-Ala-D-gamma-Glu-L-Lys-D-Ala-D-Ala). ATP + UDP-N-acetylmuramoyl-L-alanyl-gamma-D-glutamyl-L-lysine + D-Alanyl-D-alanine <=> ADP + Orthophosphate + UDPMurNAc(oyl-L-Ala-D-gamma-Glu-L-Lys-D-Ala-D-Ala) (R04573, EC 6.3.2.10). Catalysed by UDP-N-acetylmuramoyl-tripeptide--D-alanyl-D-alanine ligase: LC20004_02695.
* UDPMurNAc(oyl-L-Ala-D-gamma-Glu-L-Lys-D-Ala-D-Ala) + di-trans,poly-cis-Undecaprenyl phosphate => MurAc(oyl-L-Ala-D-gamma-Glu-L-Lys-D-Ala-D-Ala)-diphospho-undecaprenol. UDPMurNAc(oyl-L-Ala-D-gamma-Glu-L-Lys-D-Ala-D-Ala) + di-trans,poly-cis-Undecaprenyl phosphate <=> UMP + MurAc(oyl-L-Ala-D-gamma-Glu-L-Lys-D-Ala-D-Ala)-diphospho-undecaprenol (R05629, EC 2.7.8.13). Catalysed by phospho-N-acetylmuramoyl-pentapeptide-transferase: LC20004_06480.
* MurAc(oyl-L-Ala-D-gamma-Glu-L-Lys-D-Ala-D-Ala)-diphospho-undecaprenol => Undecaprenyl-diphospho-N-acetylmuramoyl-(N-acetylglucosamine)-L-alanyl-gamma-D-glutamyl-L-lysyl-D-alanyl-D-alanine. MurAc(oyl-L-Ala-D-gamma-Glu-L-Lys-D-Ala-D-Ala)-diphospho-undecaprenol + UDP-N-acetyl-alpha-D-glucosamine <=> Undecaprenyl-diphospho-N-acetylmuramoyl-(N-acetylglucosamine)-L-alanyl-gamma-D-glutamyl-L-lysyl-D-alanyl-D-alanine + UDP (R05662, EC 2.4.1.227). Catalysed by UDP-N-acetylglucosamine--N-acetylmuramyl-(pentapeptide) pyrophosphoryl-undecaprenol N-acetylglucosamine transferase: LC20004_06490.
* Undecaprenyl-diphospho-N-acetylmuramoyl-(N-acetylglucosamine)-L-alanyl-gamma-D-glutamyl-L-lysyl-D-alanyl-D-alanine => Undecaprenyl-diphospho-N-acetylmuramoyl-(N-acetylglucosamine)-L-alanyl-D-isoglutaminyl-L-lysyl-D-alanyl-D-alanine. ATP + Undecaprenyl-diphospho-N-acetylmuramoyl-(N-acetylglucosamine)-L-alanyl-gamma-D-glutamyl-L-lysyl-D-alanyl-D-alanine + Ammonia <=> ADP + Orthophosphate + Undecaprenyl-diphospho-N-acetylmuramoyl-(N-acetylglucosamine)-L-alanyl-D-isoglutaminyl-L-lysyl-D-alanyl-D-alanine (R05030, EC 6.3.5.13). Catalysed by lipid II isoglutaminyl synthase (glutamine-hydrolysing): LC20004_11570; lipid II isoglutaminyl synthase (glutamine-hydrolysing): LC20004_06030.
* UDP-N-acetylmuramoyl-L-alanyl-D-glutamate => UDP-N-acetylmuramoyl-L-alanyl-gamma-D-glutamyl-meso-2,6-diaminopimelate. ATP + UDP-N-acetylmuramoyl-L-alanyl-D-glutamate + meso-2,6-Diaminoheptanedioate <=> ADP + Orthophosphate + UDP-N-acetylmuramoyl-L-alanyl-gamma-D-glutamyl-meso-2,6-diaminopimelate (R02788, EC 6.3.2.13). Catalysed by UDP-N-acetylmuramoyl-L-alanyl-D-glutamate--2,6-diaminopimelate ligase: LC20004_04490.
* UDP-N-acetylmuramoyl-L-alanyl-gamma-D-glutamyl-meso-2,6-diaminopimelate + D-Alanyl-D-alanine => UDP-N-acetylmuramoyl-L-alanyl-D-glutamyl-6-carboxy-L-lysyl-D-alanyl-D-alanine. ATP + UDP-N-acetylmuramoyl-L-alanyl-gamma-D-glutamyl-meso-2,6-diaminopimelate + D-Alanyl-D-alanine <=> ADP + Orthophosphate + UDP-N-acetylmuramoyl-L-alanyl-D-glutamyl-6-carboxy-L-lysyl-D-alanyl-D-alanine (R04617, EC 6.3.2.10). Catalysed by UDP-N-acetylmuramoyl-tripeptide--D-alanyl-D-alanine ligase: LC20004_02695.
* UDP-N-acetylmuramoyl-L-alanyl-D-glutamyl-6-carboxy-L-lysyl-D-alanyl-D-alanine + di-trans,poly-cis-Undecaprenyl phosphate => Undecaprenyl-diphospho-N-acetylmuramoyl-L-alanyl-D-glutamyl-meso-2,6-diaminopimeloyl-D-alanyl-D-alanine. UDP-N-acetylmuramoyl-L-alanyl-D-glutamyl-6-carboxy-L-lysyl-D-alanyl-D-alanine + di-trans,poly-cis-Undecaprenyl phosphate <=> UMP + Undecaprenyl-diphospho-N-acetylmuramoyl-L-alanyl-D-glutamyl-meso-2,6-diaminopimeloyl-D-alanyl-D-alanine (R05630, EC 2.7.8.13). Catalysed by phospho-N-acetylmuramoyl-pentapeptide-transferase: LC20004_06480.
* Undecaprenyl-diphospho-N-acetylmuramoyl-L-alanyl-D-glutamyl-meso-2,6-diaminopimeloyl-D-alanyl-D-alanine => Undecaprenyl-diphospho-N-acetylmuramoyl-(N-acetylglucosamine)-L-alanyl-D-glutamyl-meso-2,6-diaminopimeloyl-D-alanyl-D-alanine. Undecaprenyl-diphospho-N-acetylmuramoyl-L-alanyl-D-glutamyl-meso-2,6-diaminopimeloyl-D-alanyl-D-alanine + UDP-N-acetyl-alpha-D-glucosamine <=> Undecaprenyl-diphospho-N-acetylmuramoyl-(N-acetylglucosamine)-L-alanyl-D-glutamyl-meso-2,6-diaminopimeloyl-D-alanyl-D-alanine + UDP (R05032, EC 2.4.1.227). Catalysed by UDP-N-acetylglucosamine--N-acetylmuramyl-(pentapeptide) pyrophosphoryl-undecaprenol N-acetylglucosamine transferase: LC20004_06490.
* UDP-N-acetyl-3-(1-carboxyvinyl)-D-glucosamine => UDP-N-acetylmuramate. UDP-N-acetylmuramate + NADP+ <=> UDP-N-acetyl-3-(1-carboxyvinyl)-D-glucosamine + NADPH + H+ (R03192, EC 1.3.1.98). Catalysed by UDP-N-acetylmuramate dehydrogenase: LC20004_04800.
* D-Alanine <=> D-Alanyl-D-alanine. ATP + 2 D-Alanine <=> ADP + Orthophosphate + D-Alanyl-D-alanine (R01150, EC 6.3.2.4). Catalysed by D-alanine-D-alanine ligase: LC20004_02690, LC20004_02705, LC20004_11890.
* di-trans,poly-cis-Undecaprenol => di-trans,poly-cis-Undecaprenyl phosphate. ATP + di-trans,poly-cis-Undecaprenol <=> ADP + di-trans,poly-cis-Undecaprenyl phosphate (R05626, EC 2.7.1.66). Catalysed by undecaprenol kinase: LC20004_07505.
* trans,trans-Farnesyl diphosphate => di-trans,poly-cis-Undecaprenyl diphosphate. trans,trans-Farnesyl diphosphate + 8 Isopentenyl diphosphate <=> di-trans,poly-cis-Undecaprenyl diphosphate + 8 Diphosphate (R06447, EC 2.5.1.31). Catalysed by undecaprenyl diphosphate synthase: LC20004_07165.
* di-trans,poly-cis-Undecaprenyl diphosphate => di-trans,poly-cis-Undecaprenyl phosphate. di-trans,poly-cis-Undecaprenyl diphosphate + H2O <=> di-trans,poly-cis-Undecaprenyl phosphate + Orthophosphate (R05627, EC 3.6.1.27). Catalysed by undecaprenyl-diphosphatase: LC20004_00150.

Other genes on the map:
* LC20004_08015: penicillin-binding protein [K05366; EC 2.4.99.28, 3.4.16.4]
* LC20004_09185: carboxypeptidase [K12555; EC 2.4.99.28, 3.4.16.4]
* LC20004_06665: cell division protein FtsW [K03588; EC 2.4.99.28]
* LC20004_06135: rod shape-determining protein RodA [K05837; EC 2.4.99.28]
* LC20004_06475: penicillin-binding protein [K08724]
* LC20004_08860: cell division protein FtsI [K21465]
* LC20004_04485: D-alanyl-D-alanine carboxypeptidase [K07258; EC 3.4.16.4]
* LC20004_09850: carboxypeptidase [K03693]
